A KEGG organism pathway
Organism: Lemur catta (Ring-tailed lemur) (Eukaryotes > Animals > Mammals > Primates)
Genes are placed on KEGG's reference pathway by orthology. The organism may not use every step.

## Interactions and regulation (reference wiring, genes placed by orthology)
- L-Glutamate activates GRM2/GRM3.
- GRM2/GRM3 activates GNAI2/GNAI3/GNAI1.
- GNAI2/GNAI3/GNAI1 inhibits ADCY5.
- ADCY5 activates 3',5'-Cyclic AMP.
- 3',5'-Cyclic AMP activates PRKACB/PRKACA.
- Dopamine activates DRD1 and DRD2.
- DRD2 activates GNAI2/GNAI3/GNAI1.
- DRD1 activates 123622308 [GNAS]/123622310 [GNAS].
- 123622308 [GNAS]/123622310 [GNAS] activates ADCY5.
- Cocaine (USP) inhibits SLC6A3.
- PRKACB/PRKACA activates CREB1 group (CREB1, ATF2, ATF4, CREB3L3, CREB3L4, CREB3L1, CREB3, CREB3L2, ATF6B, 123647634 [CREB5]).
- CREB1 group induces expression of PDYN and BDNF.
- GPSM1 inhibits GNAI2/GNAI3/GNAI1.
- RGS9 inhibits GNAI2/GNAI3/GNAI1.
- GRIN1 group (GRIN1, GRIN2A, GRIN2B, GRIN2C, GRIN2D, GRIN3A, GRIN3B) binds DLG4.
- CDK5R1 binds CDK5.
- CDK5 activates DLG4 and PPP1R1B by phosphorylation.
- PPP1R1B inhibits PRKACB/PRKACA.
- The complex of JUN + FOSB induces expression of GRIA2, NFKB1/RELA and CDK5.

## Genes
- CDK5R1 (123620323): LOW QUALITY PROTEIN: cyclin-dependent kinase 5 activator 1 [K11716]
- PPP1R1B (123620832): protein phosphatase 1 regulatory subunit 1B [K15494]
- 123622308: neuroendocrine secretory protein 55-like [K04632]
- 123622310: guanine nucleotide-binding protein G(s) subunit alpha isoforms short isoform X1 [K04632]
- PDYN (123622515): proenkephalin-B [K15840]
- DRD1 (123623141): D(1A) dopamine receptor [K04144]
- GRM2 (123623222): metabotropic glutamate receptor 2 isoform X1 [K04605]
- GNAI2 (123623249): guanine nucleotide-binding protein G(i) subunit alpha-2 [K04630]
- GRIN2D (123623873): glutamate receptor ionotropic, NMDA 2D [K05212]
- FOSB (123623954): protein fosB [K09029]
- SLC18A1 (123626346): chromaffin granule amine transporter isoform X1 [K08155]
- NFKB1 (123627206): nuclear factor NF-kappa-B p105 subunit isoform X1 [K02580]
- ADCY5 (123630472): adenylate cyclase type 5 isoform X1 [K08045; EC 4.6.1.1]
- ATF6B (123631772): cyclic AMP-dependent transcription factor ATF-6 beta [K09049]
- GRIN2A (123632367): glutamate receptor ionotropic, NMDA 2A isoform X1 [K05209]
- GRIN3B (123632440): glutamate receptor ionotropic, NMDA 3B [K05214]
- CREB3L3 (123633885): cyclic AMP-responsive element-binding protein 3-like protein 3 isoform X1 [K09048]
- CREB3L4 (123634008): cyclic AMP-responsive element-binding protein 3-like protein 4 isoform X1 [K09048]
- GNAI3 (123635002): guanine nucleotide-binding protein G(i) subunit alpha-3 [K04630]
- PRKACB (123635476): cAMP-dependent protein kinase catalytic subunit beta isoform X1 [K04345; EC 2.7.11.11]
- JUN (123635592): transcription factor AP-1 [K04448]
- 123637477: amine oxidase [flavin-containing] B-like [K00274; EC 1.4.3.4]
- PRKACA (123637748): cAMP-dependent protein kinase catalytic subunit alpha isoform X1 [K04345; EC 2.7.11.11]
- GRIA2 (123638517): glutamate receptor 2 isoform X1 [K05198]
- GRIN2B (123639979): glutamate receptor ionotropic, NMDA 2B [K05210]
- ATF4 (123640339): cyclic AMP-dependent transcription factor ATF-4 [K04374]
- RELA (123641353): transcription factor p65 isoform X1 [K04735]
- DRD2 (123641670): D(2) dopamine receptor isoform X1 [K04145]
- BDNF (123642542): LOW QUALITY PROTEIN: brain-derived neurotrophic factor [K04355]
- CREB3L1 (123642645): cyclic AMP-responsive element-binding protein 3-like protein 1 isoform X1 [K09048]
- TH (123642916): tyrosine 3-monooxygenase isoform X1 [K00501; EC 1.14.16.2]
- 123643282: LOW QUALITY PROTEIN: amine oxidase [flavin-containing] B-like [K00274; EC 1.4.3.4]
- ATF2 (123643408): cyclic AMP-dependent transcription factor ATF-2 isoform X1 [K04450]
- CREB1 (123644073): cyclic AMP-responsive element-binding protein 1 isoform X1 [K05870]
- GRIN1 (123645581): glutamate receptor ionotropic, NMDA 1 [K05208]
- GRIN3A (123645739): glutamate receptor ionotropic, NMDA 3A [K05213]
- GPSM1 (123645792): G-protein-signaling modulator 1 isoform X1 [K15839]
- CREB3 (123646158): cyclic AMP-responsive element-binding protein 3 [K09048]
- GNAI1 (123647150): guanine nucleotide-binding protein G(i) subunit alpha-1 [K04630]
- DDC (123647351): aromatic-L-amino-acid decarboxylase [K01593; EC 4.1.1.28, 4.1.1.105]
- CDK5 (123647514): cyclin-dependent-like kinase 5 [K02090; EC 2.7.11.22]
- 123647634: cyclic AMP-responsive element-binding protein 5 isoform X1 [K09047]
- CREB3L2 (123647675): cyclic AMP-responsive element-binding protein 3-like protein 2 isoform X1 [K09048]
- GRM3 (123647779): metabotropic glutamate receptor 3 isoform X1 [K04606]
- SLC6A3 (123648018): sodium-dependent dopamine transporter [K05036]
- 123648852: amine oxidase [flavin-containing] B [K00274; EC 1.4.3.4]
- SLC18A2 (123650462): synaptic vesicular amine transporter [K08155]
- RGS9 (123650654): regulator of G-protein signaling 9 [K13765]
- GRIN2C (123650764): glutamate receptor ionotropic, NMDA 2C [K05211]
- DLG4 (123650851): disks large homolog 4 isoform X1 [K11828]

## Compounds on the reference map, across all species
L-Glutamate; Hydrogen peroxide; L-Tyrosine; 3,4-Dihydroxy-L-phenylalanine; 3',5'-Cyclic AMP; 3,4-Dihydroxyphenylacetate; Dopamine

The pathway described above: Cocaine addiction - Lemur catta (Ring-tailed lemur)
KEGG pathway lcat05030
Class: Human Diseases > Substance dependence

Drug addiction is a chronic, relapsing disorder in which compulsive drug-seeking and drug-taking behavior persists despite serious negative consequences.There is strong evidence that the dopaminergic system that projects from the ventral tegmental area (VTA) of the midbrain to the nucleus accumbens (NAc), and to other forebrain sites, is the major substrate of reward and reinforcement for both natural rewards and addictive drugs. Cocaine binds strongly to the dopamine-reuptake transporter, preventing the reuptake of dopamine into the nerve terminal. Because of this blocking effect, dopamine remains at high concentrations in the synapse and continues to affect adjacent neurons, producing the characteristic cocaine "high." Activated D1 receptor activates the PKA signaling pathway, and this pathway plays a critical role in mediating the behavioral responses to cocaine administration. Cocaine-induced neuroadaptations, including dopamine depletion, may underlie craving and hedonic dysregulation.

## Related pathways
- Dopaminergic synapse
